Organism: Salidesulfovibrio onnuriiensis IOR2, genome GCF_008001235.1 (Thermodesulfobacteriota); 4 of 9 orthologous groups of one pathway present.

- UbiA, 4-hydroxybenzoate polyprenyltransferase (COG0382; EC 2.5.1.39): FGL65_RS04325 (WP_147819829.1, 289 aa)
- UbiD, 3-polyprenyl-4-hydroxybenzoate decarboxylase catalytic subunit (COG0043; EC 4.1.1.98): FGL65_RS10135 (WP_147821091.1, 613 aa)
- UbiX, 3-polyprenyl-4-hydroxybenzoate decarboxylase partner subunit (COG0163; EC 2.5.1.129): FGL65_RS10120 (WP_147821089.1, 187 aa)
- UbiG, 2-polyprenyl-6-hydroxyphenol methylase (COG2227; EC 2.1.1.222): FGL65_RS00365 (WP_147818768.1, 276 aa), FGL65_RS00395 (WP_187170469.1, 261 aa), FGL65_RS00515 (WP_187170471.1, 300 aa), FGL65_RS13890 (WP_147821879.1, 286 aa), FGL65_RS14675 (WP_147822021.1, 265 aa), FGL65_RS15935 (WP_147822246.1, 189 aa)
Not found in this genome: UbiC (COG3161), UbiH (COG0654), AarF (COG0661), COQ7 (COG2941), COQ4 (COG5031)

Pathway or system: Ubiquinone biosynthesis.
